abscisic acid biosynthesis

Organism: Ricinus communis
Source: CastorbeanCyc enzyme list, placed on PMN pathways by enzyme name (computationally predicted pathway/genome database)

Steps:
1. violaxanthin => trans-neoxanthin (EC 5.3.99.9; RXN1F-155)
   enzyme: neoxanthin synthase, encoded by 30167.T000028
2. trans-neoxanthin => 9'-cis-neoxanthin (EC 5.2.1; RXN-8074)
   no enzyme is linked to this step in the database
3. 9'-cis-neoxanthin + dioxygen => 2-cis,4-trans-xanthoxin + (3S,5R,6R)-3,5-dihydroxy-6,7-didehydro-5,6-dihydro-12'-apo-β-caroten-12'-al (EC 1.13.11.51; RXN-698)
   enzyme: 9-cis-epoxycarotenoid dioxygenase, encoded by 29904.T000101, 29693.T000030, 29794.T000074, 30202.T000015, 29794.T000075, 29827.T000134
4. 2-cis,4-trans-xanthoxin + NAD+ => (+)-cis-abscisic aldehyde + NADH + H+ (EC 1.1.1.288; 1.1.1.288-RXN)
   enzyme: xanthoxin dehydrogenase, encoded by 28092.T000001, 30131.T000145, 30131.T000380, 29588.T000043, 29780.T000057
5. (+)-cis-abscisic aldehyde + H2O + dioxygen => H+ + 2-cis-abscisate + hydrogen peroxide (EC 1.2.3.14; 1.2.3.14-RXN)
   no enzyme is linked to this step in the database

Genes (12): 30167.T000028, 29904.T000101, 29693.T000030, 29794.T000074, 30202.T000015, 29794.T000075, 29827.T000134, 28092.T000001, 30131.T000145, 30131.T000380, 29588.T000043, 29780.T000057

Identifier: PWY-695
Synonyms: ABA synthesis
Pathway class: Abscisic Acid Biosynthesis
Linked pathways: 2-cis-abscisate -> abscisic acid degradation to phaseic acid -> abscisic acid degradation by glucosylation
Expected taxonomic range: Embryophyta
Evidence in the reference record: experimental
References: PMID 15862093, 12692318

Summary (from the reference record of this pathway):
Abscisic acid was initially thought to induce abscission of leaves. Now, however, abscission is known to be regulated by ethylene. Accumulation of ABA during seed development has been associated with maturation of the seed, development of desiccation tolerance and suppression of vivipary. Rapid increases of ABA has also been linked to water stress-induced closure of stomata. (Buchanan et al, Biochemistry and Molecular Biology of Plants).
